Organism: Asparagus officinalis
Source: MapMan bin assignment (PLAZA 5.0)

Genes assigned to this bin (1):
- evm.TU.AsparagusV1_01.2116.V1.1

MapMan bin: Protein biosynthesis > ribosome biogenesis > small ribosomal subunit (SSU) > SSU proteome > component RPS30
Identifier: 17.1.3.1.32
Parent bin: Protein biosynthesis > ribosome biogenesis > small ribosomal subunit (SSU) > SSU proteome
